Organism: Solemya elarraichensis gill symbiont. Proteins placed by automatic annotation (unreviewed entries).

Sub-pathway: AMP from ADP
Step 1 of 1: adenylate kinase (EC 2.7.4.3). Genes: adk (BOW52_06470, A0A1T2L4S6)
  AMP + ATP = 2 ADP [RHEA:12973]

Pathway: AMP biosynthesis via salvage pathway (purine metabolism) in Solemya elarraichensis gill symbiont.
